brassinosteroid biosynthesis III

Organism: Zea mays CML103
Source: MaizeGDB_E2P2_CML103 E2P2 pathway table (computationally predicted pathway/genome database)

Identifier: PWY-2602
Synonyms: campesterol degradation; campest-4-en-3-one biosynthesis
Pathway class: Brassinosteroid Biosynthesis
Linked pathways: (5α)-campestan-3-one -> brassinosteroid biosynthesis I
Evidence in the reference record: experimental
References: PMID 10398719, 15286289, 10550629, 2243100, 13276386

Summary (from the reference record of this pathway):
The conversion of campesterol to campest-4-en-3-one is thought to be a two-step process in Arabidopsis occuring via the formation of campest-4-en-3β-ol [PMID 10398719]. Enzymes that catalyze the conversion from 3β-hydroxy-Δ5-6-steroid to 3-oxo-Δ4-5 isomerase have been reported in bacteria and mammals. In bacteria the conversion requires two separate enzymes [PMID 13276386] whereas in mammals both enzymatic activities seems to reside in one single protein [PMID 2243100]. Although the two-step conversion is generally thought to occur through a primary oxidation step followed by the rearrangement of the double bond, the opposite succession of event has not been dismissed.

Steps:
1. campesterol => campest-4-en-3β-ol (EC 5.3.3.1; RXN-709)
   no enzyme is linked to this step in the database
2. campest-4-en-3β-ol + NAD+ => campest-4-en-3-one + NADH + H+ (EC 1.1.1.357; RXN-710)
   no enzyme is linked to this step in the database
3. campesterol + NAD+ => campest-5-en-3-one + NADH (EC 1.1.1.145; RXN-4262)
   enzyme: 3beta-hydroxy-Delta(5)-steroid dehydrogenase, encoded by Zm00021ab063700, Zm00021ab116240, Zm00021ab116250, Zm00021ab394070
4. campest-5-en-3-one => campest-4-en-3-one (EC 5.3.3.1; RXN-4263)
   no enzyme is linked to this step in the database
5. campesterol + NAD(P)+ => campest-4-en-3-one + NAD(P)H (EC 1.1.1.51; RXN-4264)
   enzyme: 3(or 17)beta-hydroxysteroid dehydrogenase, encoded by Zm00021ab063700, Zm00021ab116240, Zm00021ab116250, Zm00021ab394070
6. H+ + campest-4-en-3-one + NADPH => (5α)-campestan-3-one + NADP+ (EC 1.3.1; RXN-711)
   no enzyme is linked to this step in the database
   follows step 2, 4

Genes (4): Zm00021ab063700, Zm00021ab116240, Zm00021ab116250, Zm00021ab394070
